Pathway: Steroid biosynthesis - Kwoniella shivajii
KEGG pathway ksh00100
Organism: Kwoniella shivajii (Eukaryotes > Fungi > Basidiomycetes > Tremellomycetes)
Genes are placed on KEGG's reference pathway by orthology. The organism may not use every step.
Class: Metabolism > Lipid metabolism

[Ergocalciferol biosynthesis, FPP => ergosterol/ergocalciferol (module M00102, complete in this genome)]
1. trans,trans-Farnesyl diphosphate => Presqualene diphosphate. 2 trans,trans-Farnesyl diphosphate <=> Diphosphate + Presqualene diphosphate (R00702, EC 2.5.1.21). Catalysed by farnesyl-diphosphate farnesyltransferase: IL334_002798 (87954929).
2. Presqualene diphosphate => Squalene. Presqualene diphosphate + NADPH + H+ <=> Diphosphate + Squalene + NADP+ (R02872, EC 2.5.1.21). Catalysed by farnesyl-diphosphate farnesyltransferase: IL334_002798.
3. Squalene => (S)-2,3-Epoxysqualene. Squalene + Oxygen + [Reduced NADPH---hemoprotein reductase] <=> (S)-2,3-Epoxysqualene + [Oxidized NADPH---hemoprotein reductase] + H2O (R02874, EC 1.14.14.17). Catalysed by squalene monooxygenase: IL334_004562 (87956693).
4. (S)-2,3-Epoxysqualene <=> Lanosterol (R03199, EC 5.4.99.7). Catalysed by lanosterol synthase: IL334_004702 (87956833).
5. Lanosterol => 4,4-Dimethyl-5alpha-cholesta-8,14,24-trien-3beta-ol. Lanosterol + 3 [Reduced NADPH---hemoprotein reductase] + 3 Oxygen <=> 4,4-Dimethyl-5alpha-cholesta-8,14,24-trien-3beta-ol + Formate + 3 [Oxidized NADPH---hemoprotein reductase] + 4 H2O (R05640, EC 1.14.14.154). Catalysed by sterol 14alpha-demethylase: IL334_003105 (87955236).
6. 4,4-Dimethyl-5alpha-cholesta-8,14,24-trien-3beta-ol => 14-Demethyllanosterol. 14-Demethyllanosterol + NADP+ <=> 4,4-Dimethyl-5alpha-cholesta-8,14,24-trien-3beta-ol + NADPH + H+ (R05639, EC 1.3.1.70). Catalysed by Delta14-sterol reductase: IL334_003134 (87955265).
7. 14-Demethyllanosterol => 4alpha-Methylzymosterol-4-carboxylate. 14-Demethyllanosterol + 6 Ferrocytochrome b5 + 3 Oxygen + 6 H+ <=> 4alpha-Methylzymosterol-4-carboxylate + 6 Ferricytochrome b5 + 4 H2O (R07509, EC 1.14.18.9). Catalysed by methylsterol monooxygenase: IL334_001120 (87953251).
8. 4alpha-Methylzymosterol-4-carboxylate => 3-Keto-4-methylzymosterol. 4alpha-Methylzymosterol-4-carboxylate + NADP+ <=> 3-Keto-4-methylzymosterol + NADPH + H+ + CO2 (R07494, EC 1.1.1.170). Catalysed by sterol-4alpha-carboxylate 3-dehydrogenase (decarboxylating): IL334_001756 (87953887).
9. 3-Keto-4-methylzymosterol => 4alpha-Methylzymosterol. 3-Keto-4-methylzymosterol + NADPH + H+ <=> 4alpha-Methylzymosterol + NADP+ (R07495, EC 1.1.1.270). Catalysed by 3-keto steroid reductase: IL334_007612 (87959742).
10. 4alpha-Methylzymosterol => 4alpha-Carboxy-5alpha-cholesta-8,24-dien-3beta-ol. 4alpha-Methylzymosterol + 6 Ferrocytochrome b5 + 3 Oxygen + 6 H+ <=> 4alpha-Carboxy-5alpha-cholesta-8,24-dien-3beta-ol + 6 Ferricytochrome b5 + 4 H2O (R12403, EC 1.14.18.9). Catalysed by methylsterol monooxygenase: IL334_001120.
11. 4alpha-Carboxy-5alpha-cholesta-8,24-dien-3beta-ol => Zymosterone. 4alpha-Carboxy-5alpha-cholesta-8,24-dien-3beta-ol + NADP+ <=> Zymosterone + NADPH + H+ + CO2 (R12404, EC 1.1.1.170). Catalysed by sterol-4alpha-carboxylate 3-dehydrogenase (decarboxylating): IL334_001756.
12. Zymosterone => Zymosterol. Zymosterone + NADPH + H+ <=> Zymosterol + NADP+ (R12405, EC 1.1.1.270). Catalysed by 3-keto steroid reductase: IL334_007612.
13. Zymosterol => Fecosterol. S-Adenosyl-L-methionine + Zymosterol <=> S-Adenosyl-L-homocysteine + Fecosterol (R04427, EC 2.1.1.41). Catalysed by sterol 24-C-methyltransferase: IL334_004109 (87956240).
14. Fecosterol <=> Episterol (R07497). Catalysed by C-8 sterol isomerase: IL334_007491 (87959621).
15. Episterol => 5-Dehydroepisterol. Episterol + 2 Ferrocytochrome b5 + Oxygen + 2 H+ <=> 5-Dehydroepisterol + 2 Ferricytochrome b5 + 2 H2O (R07491, EC 1.14.19.20). Catalysed by Delta7-sterol 5-desaturase: IL334_000081 (87952212).
16. 5-Dehydroepisterol => Ergosta-5,7,22,24(28)-tetraen-3beta-ol. 5-Dehydroepisterol + NADPH + H+ + Oxygen <=> Ergosta-5,7,22,24(28)-tetraen-3beta-ol + NADP+ + 2 H2O (R07506, EC 1.14.19.41). Catalysed by sterol 22-desaturase: IL334_005948 (87958078).
17. Ergosta-5,7,22,24(28)-tetraen-3beta-ol => Ergosterol. Ergosterol + NADP+ <=> Ergosta-5,7,22,24(28)-tetraen-3beta-ol + NADPH + H+ (R05641, EC 1.3.1.71). Catalysed by Delta24(24(1))-sterol reductase: IL334_000922 (87953053).
18. Ergosterol => Vitamin D2. Ergosterol + hn <=> Vitamin D2 (R03677). Non-enzymatic.

[Further reactions]
Cycloartenol => 24-Methylidenecycloartanol. Cycloartenol + S-Adenosyl-L-methionine <=> 24-Methylidenecycloartanol + S-Adenosyl-L-homocysteine (R07481, EC 2.1.1.41). Catalysed by sterol 24-C-methyltransferase: IL334_004109.
Obtusifoliol => 4alpha-Methyl-5alpha-ergosta-8,14,24(28)-trien-3beta-ol. Obtusifoliol + 3 [Reduced NADPH---hemoprotein reductase] + 3 Oxygen <=> 4alpha-Methyl-5alpha-ergosta-8,14,24(28)-trien-3beta-ol + Formate + 3 [Oxidized NADPH---hemoprotein reductase] + 4 H2O (R05731, EC 1.14.14.154). Catalysed by sterol 14alpha-demethylase: IL334_003105.
4alpha-Methyl-5alpha-ergosta-8,14,24(28)-trien-3beta-ol => 4alpha-Methylfecosterol. 4alpha-Methyl-5alpha-ergosta-8,14,24(28)-trien-3beta-ol + NADPH + H+ <=> 4alpha-Methylfecosterol + NADP+ (R07483, EC 1.3.1.70). Catalysed by Delta14-sterol reductase: IL334_003134.
Delta7-Avenasterol => 5-Dehydroavenasterol. Delta7-Avenasterol + 2 Ferrocytochrome b5 + Oxygen + 2 H+ <=> 5-Dehydroavenasterol + 2 Ferricytochrome b5 + 2 H2O (R07486, EC 1.14.19.20). Catalysed by Delta7-sterol 5-desaturase: IL334_000081.
Lathosterol => 7-Dehydrocholesterol. Lathosterol + 2 Ferrocytochrome b5 + Oxygen + 2 H+ <=> 7-Dehydrocholesterol + 2 Ferricytochrome b5 + 2 H2O (R07215, EC 1.14.19.20). Catalysed by Delta7-sterol 5-desaturase: IL334_000081.
Episterol => 5,7,24(28)-Ergostatrienol. Episterol + 2 Ferrocytochrome b5 + Oxygen + 2 H+ <=> 5,7,24(28)-Ergostatrienol + 2 Ferricytochrome b5 + 2 H2O (R07505). Catalysed by Delta7-sterol 5-desaturase: IL334_000081.
Lanosterol => 4,4-Dimethyl-5alpha-cholesta-8,14,24-trien-3beta-ol. Lanosterol + 6 Reduced ferredoxin + 6 H+ + 3 Oxygen <=> 4,4-Dimethyl-5alpha-cholesta-8,14,24-trien-3beta-ol + Formate + 6 Oxidized ferredoxin + 4 H2O (R12323, EC 1.14.15.36). Catalysed by sterol 14alpha-demethylase: IL334_003105.
Cholesterol ester => Cholesterol. Cholesterol ester + H2O <=> Cholesterol + Fatty acid (R01462, EC 3.1.1.13). Catalysed by lysosomal acid lipase/cholesteryl ester hydrolase: IL334_001893 (87954024).

[Other genes on the map]
IL334_006233 (87958363)

[Modules complete in this genome]
Ergocalciferol biosynthesis, FPP => ergosterol/ergocalciferol (M00102)
